Chorismate biosynthesis in Leeia aquatica

Class: Metabolic intermediate biosynthesis. Proteins placed by automatic annotation (unreviewed entries).

Sub-pathway: chorismate from D-erythrose 4-phosphate and phosphoenolpyruvate
Step 1 of 7: 3-deoxy-7-phosphoheptulonate synthase (EC 2.5.1.54). Genes: aroG (HF682_16810, A0A847S503), HF682_14650 (A0A847S8T9)
  D-erythrose 4-phosphate + phosphoenolpyruvate + H2O = 7-phospho-2-dehydro-3-deoxy-D-arabino-heptonate + phosphate [RHEA:14717]
Step 2 of 7: 3-dehydroquinate synthase (EC 4.2.3.4). Genes: aroB (HF682_07895, A0A847SCL0)
  7-phospho-2-dehydro-3-deoxy-D-arabino-heptonate = 3-dehydroquinate + phosphate [RHEA:21968]
Step 3 of 7: 3-dehydroquinate dehydratase (EC 4.2.1.10). Genes: aroQ (HF682_15105, A0A847S929)
  3-dehydroquinate = 3-dehydroshikimate + H2O [RHEA:21096]
Step 4 of 7: shikimate dehydrogenase (NADP(+)) (EC 1.1.1.25). Genes: aroE (HF682_14735, A0A847S3U3)
  shikimate + NADP(+) = 3-dehydroshikimate + NADPH + H(+) [RHEA:17737]
Step 5 of 7: shikimate kinase (EC 2.7.1.71). Genes: aroK (HF682_07890, A0A847SD35)
  shikimate + ATP = 3-phosphoshikimate + ADP + H(+) [RHEA:13121]
Step 6 of 7: 3-phosphoshikimate 1-carboxyvinyltransferase (EC 2.5.1.19). Genes: aroA (HF682_09960, A0A847SHW8)
  3-phosphoshikimate + phosphoenolpyruvate = 5-O-(1-carboxyvinyl)-3-phosphoshikimate + phosphate [RHEA:21256]
Step 7 of 7: chorismate synthase (EC 4.2.3.5). Genes: aroC (HF682_02270, A0A847S5C1)
  5-O-(1-carboxyvinyl)-3-phosphoshikimate = chorismate + phosphate [RHEA:21020]
